N(7)-methylguanine-tRNA biosynthesis in Ornithorhynchus anatinus

Class: tRNA modification. Proteins placed by automatic annotation (unreviewed entries).

Other members. Genes: WDR4 (F6R4G0)
